Organism: Litorivivens lipolytica. Proteins placed by automatic annotation (unreviewed entries).

Member: molybdopterin synthase (EC 2.8.1.12). Genes: FHR99_000896 (A0A7W4W3A1)
  2 [molybdopterin-synthase sulfur-carrier protein]-C-terminal-Gly-aminoethanethioate + cyclic pyranopterin phosphate + H2O = molybdopterin + 2 [molybdopterin-synthase sulfur-carrier protein]-C-terminal Gly-Gly + 2 H(+) [RHEA:26333]
Member: molybdopterin molybdotransferase (EC 2.10.1.1). Genes: FHR99_001742 (A0A7W4Z723)
  adenylyl-molybdopterin + molybdate = Mo-molybdopterin + AMP + H(+) [RHEA:35047]
Member: GTP 3',8-cyclase (EC 4.1.99.22). Genes: moaA (FHR99_002735, A0A7W4W6M4)
  GTP + AH2 + S-adenosyl-L-methionine = (8S)-3',8-cyclo-7,8-dihydroguanosine 5'-triphosphate + 5'-deoxyadenosine + L-methionine + A + H(+) [RHEA:49576]
Member: cyclic pyranopterin monophosphate synthase (EC 4.6.1.17). Genes: moaC (FHR99_000898, A0A7W4W4D5)
  (8S)-3',8-cyclo-7,8-dihydroguanosine 5'-triphosphate = cyclic pyranopterin phosphate + diphosphate [RHEA:49580]
Other members. Genes: FHR99_000897 (A0A7W4W3A7), FHR99_001741 (A0A7W4W533)

Pathway: molybdopterin biosynthesis (cofactor biosynthesis) in Litorivivens lipolytica.
